# Teichoic acid biosynthesis - Photobacterium ganghwense
KEGG pathway pgh00552
Organism: Photobacterium ganghwense (Prokaryotes > Bacteria > other Gammaproteobacteria > Photobacterium)
Projected from a reference pathway through KEGG orthologs, so not all of it need apply to this organism.
Only part of this genome's gene assignments is listed here.
Class: Metabolism > Glycan biosynthesis and metabolism

[Reactions]
- di-trans,poly-cis-Undecaprenyl diphosphate => di-trans,poly-cis-Undecaprenyl phosphate. di-trans,poly-cis-Undecaprenyl diphosphate + H2O <=> di-trans,poly-cis-Undecaprenyl phosphate + Orthophosphate (R05627, EC 3.6.1.27). Catalysed by undecaprenyl-diphosphatase: FH974_13730; undecaprenyl-diphosphatase: FH974_13880.
- UDP-N-acetyl-D-glucosamine + di-trans,poly-cis-Undecaprenyl phosphate => N-Acetyl-alpha-D-glucosaminyl-diphospho-ditrans,octacis-undecaprenol. UDP-N-acetyl-D-glucosamine + di-trans,poly-cis-Undecaprenyl phosphate <=> N-Acetyl-alpha-D-glucosaminyl-diphospho-ditrans,octacis-undecaprenol + UMP (R12859, EC 2.7.8.33). Catalysed by UDP-GlcNAc:undecaprenyl-phosphate/decaprenyl-phosphate GlcNAc-1-phosphate transferase: wecA (FH974_11275), wecA (FH974_11295).
- UDP-N-acetyl-alpha-D-glucosamine => UDP-2-acetamido-4-dehydro-2,6-dideoxyglucose. UDP-N-acetyl-alpha-D-glucosamine <=> UDP-2-acetamido-4-dehydro-2,6-dideoxyglucose + H2O (R10266, EC 4.2.1.135). Catalysed by UDP-N-acetylglucosamine 4,6-dehydratase: FH974_11405.
